Pathway: Arachidonic acid metabolism - Pseudocercospora fijiensis
KEGG pathway pfj00590
Organism: Pseudocercospora fijiensis (Eukaryotes > Fungi > Ascomycetes > Dothideomycetes)
The steps and any description are KEGG's general ones. This genome's genes are matched to them by orthology.
Class: Metabolism > Lipid metabolism

Reactions
  Phosphatidylcholine <=> Arachidonate. Phosphatidylcholine + H2O <=> 1-Acyl-sn-glycero-3-phosphocholine + Arachidonate (R01317, EC 3.1.1.4). Catalysed by TAG lipase / steryl ester hydrolase / phospholipase A2 / LPA acyltransferase: MYCFIDRAFT_160437; cytosolic phospholipase A2: MYCFIDRAFT_169277, MYCFIDRAFT_56329.
  Prostaglandin E2 => Prostaglandin F2alpha. Prostaglandin F2alpha + NADP+ <=> Prostaglandin E2 + NADPH + H+ (R02581, EC 1.1.1.184, 1.1.1.189). Catalysed by carbonyl reductase 1: MYCFIDRAFT_100760, MYCFIDRAFT_41956.
  Leukotriene A4 => Leukotriene B4. Leukotriene A4 + H2O <=> Leukotriene B4 (R03057, EC 3.3.2.6). Catalysed by leukotriene-A4 hydrolase: MYCFIDRAFT_51051.
  14,15-EET => 14,15-DHET. 14,15-EET + H2O <=> 14,15-DHET (R07108, EC 3.3.2.10). Catalysed by soluble epoxide hydrolase / lipid-phosphate phosphatase: MYCFIDRAFT_186960, MYCFIDRAFT_202874, MYCFIDRAFT_31012, MYCFIDRAFT_35544, MYCFIDRAFT_63852.
  11,12-EET => 11,12-DHET. 11,12-EET + H2O <=> 11,12-DHET (R07109, EC 3.3.2.10). Catalysed by soluble epoxide hydrolase / lipid-phosphate phosphatase: MYCFIDRAFT_186960, MYCFIDRAFT_202874, MYCFIDRAFT_31012, MYCFIDRAFT_35544, MYCFIDRAFT_63852.
  8,9-EET => 8,9-DHET. 8,9-EET + H2O <=> 8,9-DHET (R07110, EC 3.3.2.10). Catalysed by soluble epoxide hydrolase / lipid-phosphate phosphatase: MYCFIDRAFT_186960, MYCFIDRAFT_202874, MYCFIDRAFT_31012, MYCFIDRAFT_35544, MYCFIDRAFT_63852.
  5,6-EET => 5,6-DHET. 5,6-EET + H2O <=> 5,6-DHET (R07111, EC 3.3.2.10). Catalysed by soluble epoxide hydrolase / lipid-phosphate phosphatase: MYCFIDRAFT_186960, MYCFIDRAFT_202874, MYCFIDRAFT_31012, MYCFIDRAFT_35544, MYCFIDRAFT_63852.
